Organism: Murinocardiopsis flavida. Proteins placed by automatic annotation (unreviewed entries).

Other members. Genes: CLV63_10558 (A0A2P8DME1)

Pathway: protein glycosylation (protein modification) in Murinocardiopsis flavida.
